Propanoate degradation in Glycomyces sambucus

Class: Organic acid metabolism. Proteins placed by automatic annotation (unreviewed entries).

Member: aconitate hydratase (EC 4.2.1.3). Genes: SAMN05216298_0832 (A0A1G9DDV0)
  citrate = D-threo-isocitrate [RHEA:10336]
Member: methylisocitrate lyase (EC 4.1.3.30). Genes: SAMN05216298_4712 (A0A1G9LXL0)
  (2S,3R)-3-hydroxybutane-1,2,3-tricarboxylate = pyruvate + succinate [RHEA:16809]
Member: 3-isopropylmalate dehydratase (EC 4.2.1.33). Genes: leuC (SAMN05216298_4181, A0A1G9KPT8)
  (2R,3S)-3-isopropylmalate = (2S)-2-isopropylmalate [RHEA:32287]
